# Cell cycle organisation > mitosis and meiosis > chromosome segregation > kinetochore proteins > NDC80 outer kinetochore complex > component MUN/SPC24

Organism: Gossypium hirsutum
Source: MapMan bin assignment (PLAZA 5.0)

Genes assigned to this bin (7):
- Gohir.D01G029100
- Gohir.D11G227700
- Gohir.A01G229100
- Gohir.D10G240300
- Gohir.D12G051300
- Gohir.D04G142200
- Gohir.D01G219000

Identifier: 13.3.2.3.2.4
Parent bin: Cell cycle organisation > mitosis and meiosis > chromosome segregation > kinetochore proteins > NDC80 outer kinetochore complex
